Nucleotide excision repair - Marinitoga sp. 1137
KEGG pathway marn03420
Organism: Marinitoga sp. 1137 (Prokaryotes > Bacteria > Thermotogota > Marinitoga)
Projected from a reference pathway through KEGG orthologs, so not all of it need apply to this organism.
Only part of this genome's gene assignments is listed here.
Class: Genetic Information Processing > Replication and repair

[Genes]
  ligA (LN42_01480): NAD-dependent DNA ligase LigA [K01972; EC 6.5.1.2]
  LN42_00710: DNA polymerase I [K02335; EC 2.7.7.7]
  LN42_08920: ATPase AAA [K03657; EC 5.6.2.4]
  LN42_00970: excinuclease ABC subunit A [K03701]
  LN42_03670: excinuclease ABC subunit B [K03702]
  LN42_10550: excinuclease ABC subunit C [K03703]
  LN42_04105: DEAD/DEAH box helicase [K03723; EC 5.6.2.4]
